# GRMZM2G010920 targets

Organism: Zea mays
Source: PlantRegMap
Method: promoter motif matches that lie in conserved elements or pass the FunTFBS conservation filter

Targets with a functional binding site (FunTFBS) (24):
GRMZM2G104534, GRMZM2G138999, GRMZM2G010044, GRMZM2G119761, GRMZM2G126204, GRMZM2G009808, GRMZM2G171605, GRMZM2G155729, GRMZM2G103599, GRMZM2G031213, GRMZM5G832135, GRMZM2G115176, GRMZM2G121293, GRMZM2G071808, GRMZM2G108912, GRMZM2G037131, GRMZM2G336456, GRMZM2G100152, GRMZM2G085260, GRMZM2G059026, GRMZM2G068217, GRMZM2G077340, GRMZM2G069335, GRMZM2G070555

Targets with a motif in a conserved element (85):
GRMZM2G347956, GRMZM2G361049, GRMZM2G177324, GRMZM2G441722, GRMZM2G179155, AC205476.3_FG007, AC209946.4_FG002, AC205567.3_FG002, AC206259.3_FG003, GRMZM2G086636, GRMZM2G097116, GRMZM2G061591, GRMZM2G121841, AC233850.1_FG001, GRMZM2G356639, GRMZM2G149171, GRMZM2G481471, GRMZM2G001895, GRMZM2G373527, GRMZM2G380881, GRMZM2G081841, GRMZM2G035497, GRMZM2G396114, GRMZM2G419953, GRMZM2G351125,
GRMZM5G838727, GRMZM2G015801, GRMZM2G468682, GRMZM2G418916, GRMZM2G012958, GRMZM2G077356, GRMZM2G427404, GRMZM2G391831, GRMZM2G043878, GRMZM2G100913, GRMZM2G147172, GRMZM2G144030, GRMZM2G105069, GRMZM2G147362, GRMZM2G099101, GRMZM2G040115, GRMZM2G701405, GRMZM2G467682, GRMZM2G137775, GRMZM2G009818, GRMZM2G037648, GRMZM2G342628, GRMZM2G164131, GRMZM2G165681, GRMZM2G475128,
GRMZM2G353734, GRMZM2G390512, GRMZM2G438840, GRMZM5G811223, AC199571.3_FG003, GRMZM2G111152, GRMZM2G020040, GRMZM2G180218, GRMZM2G017299, GRMZM2G143756, GRMZM5G855124, GRMZM2G057440, GRMZM2G174716, GRMZM5G864407, GRMZM2G487629, GRMZM2G393453, GRMZM2G015989, GRMZM2G066755, GRMZM2G450825, GRMZM2G344837, GRMZM2G057590, GRMZM2G128233, GRMZM2G125320, GRMZM5G844074, GRMZM2G020953,
GRMZM5G834377, GRMZM5G853723, GRMZM5G813804, GRMZM2G050885, GRMZM2G012071, GRMZM2G333678, GRMZM2G139691, GRMZM2G113696, GRMZM5G865999, GRMZM2G026020

Family: G2-like
